Organism: Syntrophotalea carbinolica DSM 2380. Proteins placed by automatic annotation (unreviewed entries).

Member: cytochrome-c oxidase (EC 7.1.1.9). Genes: coxA (Pcar_2526, Q3A1J3)
  4 Fe(II)-[cytochrome c] + O2 + 8 H(+)(in) = 4 Fe(III)-[cytochrome c] + 2 H2O + 4 H(+)(out) [RHEA:11436]

Pathway: oxidative phosphorylation (energy metabolism) in Syntrophotalea carbinolica DSM 2380.
